Alpha-ribazole biosynthesis in Dyella choica

Class: Nucleoside biosynthesis. Proteins placed by automatic annotation (unreviewed entries).

Sub-pathway: alpha-ribazole from 5,6-dimethylbenzimidazole
Step 1 of 2: nicotinate-nucleotide--dimethylbenzimidazole phosphoribosyltransferase (EC 2.4.2.21). Genes: cobT (EKH80_08350, A0A432M6Z4)
  5,6-dimethylbenzimidazole + nicotinate beta-D-ribonucleotide = alpha-ribazole 5'-phosphate + nicotinate + H(+) [RHEA:11196]
